A KEGG organism pathway
Organism: Streptomyces goshikiensis (Prokaryotes > Bacteria > Actinomycetota > Streptomyces)
Derived from the reference map by orthology, which does not show that the pathway is active here.

[Reactions]
1D-myo-Inositol 3-phosphate => myo-Inositol. 1D-myo-Inositol 3-phosphate + H2O <=> myo-Inositol + Orthophosphate (R01187, EC 3.1.3.25). Catalysed by myo-inositol-1(or 4)-monophosphatase: PET44_24550, PET44_27465, PET44_31760.
1-Phosphatidyl-D-myo-inositol => Inositol 1-phosphate. 1-Phosphatidyl-D-myo-inositol + H2O <=> Inositol 1-phosphate + 1,2-Diacyl-sn-glycerol (R03332, EC 3.1.4.3, 4.6.1.13). Catalysed by phospholipase C: PET44_23105, PET44_25190; 1-phosphatidylinositol phosphodiesterase: PET44_15295.
Inositol 1-phosphate => myo-Inositol. Inositol 1-phosphate + H2O <=> myo-Inositol + Orthophosphate (R01185, EC 3.1.3.25). Catalysed by myo-inositol-1(or 4)-monophosphatase: PET44_24550, PET44_27465, PET44_31760.
myo-Inositol <=> 2,4,6/3,5-Pentahydroxycyclohexanone. myo-Inositol + NAD+ <=> 2,4,6/3,5-Pentahydroxycyclohexanone + NADH + H+ (R01183, EC 1.1.1.18). Catalysed by myo-inositol 2-dehydrogenase / D-chiro-inositol 1-dehydrogenase: PET44_11880, PET44_25820.
2,4,6/3,5-Pentahydroxycyclohexanone <=> 3D-3,5/4-Trihydroxycyclohexane-1,2-dione. 2,4,6/3,5-Pentahydroxycyclohexanone <=> 3D-3,5/4-Trihydroxycyclohexane-1,2-dione + H2O (R02782, EC 4.2.1.44). Catalysed by inosose dehydratase: PET44_11875.
3D-3,5/4-Trihydroxycyclohexane-1,2-dione => 5-Deoxy-D-glucuronate. 3D-3,5/4-Trihydroxycyclohexane-1,2-dione + H2O <=> 5-Deoxy-D-glucuronate (R08603, EC 3.7.1.22). Catalysed by 3D-(3,5/4)-trihydroxycyclohexane-1,2-dione acylhydrolase (decyclizing): iolD (PET44_11860).
5-Deoxy-D-glucuronate <=> 2-Deoxy-5-keto-D-gluconic acid (R08503, EC 5.3.1.30). Catalysed by 5-deoxy-glucuronate isomerase: iolB (PET44_11865).
2-Deoxy-5-keto-D-gluconic acid => 2-Deoxy-5-keto-D-gluconic acid 6-phosphate. 2-Deoxy-5-keto-D-gluconic acid + ATP <=> 2-Deoxy-5-keto-D-gluconic acid 6-phosphate + ADP (R05661, EC 2.7.1.92). Catalysed by 5-dehydro-2-deoxygluconokinase: iolC (PET44_11870).
3-Oxopropanoate => Acetyl-CoA. 3-Oxopropanoate + CoA + NAD+ <=> Acetyl-CoA + CO2 + NADH + H+ (R00705, EC 1.2.1.18, 1.2.1.27). Catalysed by malonate-semialdehyde dehydrogenase (acetylating) / methylmalonate-semialdehyde dehydrogenase: PET44_11855, PET44_27765.
3-Oxopropanoate => Acetyl-CoA. 3-Oxopropanoate + CoA + NADP+ <=> Acetyl-CoA + CO2 + NADPH + H+ (R00706, EC 1.2.1.18). Catalysed by malonate-semialdehyde dehydrogenase (acetylating) / methylmalonate-semialdehyde dehydrogenase: PET44_11855, PET44_27765.
Glycerone phosphate => D-Glyceraldehyde 3-phosphate. D-Glyceraldehyde 3-phosphate <=> Glycerone phosphate (R01015, EC 5.3.1.1). Catalysed by triosephosphate isomerase (TIM): tpiA (PET44_08525).
myo-Inositol 4-phosphate => myo-Inositol. myo-Inositol 4-phosphate + H2O <=> myo-Inositol + Orthophosphate (R01186, EC 3.1.3.25). Catalysed by myo-inositol-1(or 4)-monophosphatase: PET44_24550, PET44_27465, PET44_31760.
Phytic acid => D-myo-Inositol 1,2,4,5,6-pentakisphosphate. Phytic acid + H2O <=> D-myo-Inositol 1,2,4,5,6-pentakisphosphate + Orthophosphate (R03371, EC 3.1.3.8). Catalysed by 3-phytase: PET44_31205.
D-Glucose 6-phosphate <=> 1D-myo-Inositol 3-phosphate (R07324, EC 5.5.1.4). Catalysed by myo-inositol-1-phosphate synthase: PET44_16445.
1D-chiro-Inositol <=> 1-Keto-D-chiro-inositol. 1D-chiro-Inositol + NAD+ <=> 1-Keto-D-chiro-inositol + NADH + H+ (R09951, EC 1.1.1.369). Catalysed by myo-inositol 2-dehydrogenase / D-chiro-inositol 1-dehydrogenase: PET44_11880, PET44_25820.

[Other genes on the map]
PET44_29160: acid phosphatase [K21302; EC 3.1.3.64]
PET44_05340: putative Ig domain-containing protein [K21302; EC 3.1.3.64]

This pathway is Inositol phosphate metabolism - Streptomyces goshikiensis.
KEGG pathway sgk00562
Class: Metabolism > Carbohydrate metabolism
